Polycyclic aromatic hydrocarbon degradation in Thermoanaerobacter brockii subsp. finnii (strain ATCC 43586 / DSM 3389 / AKO-1)
Subsystem of Path2Models BMID000000141766, a genome-scale metabolic model of Thermoanaerobacter brockii subsp. finnii (strain ATCC 43586 / DSM 3389 / AKO-1). It holds 3 reactions and 1 gene.
The model assigns no subsystems; reactions are grouped by the KEGG pathway of their KEGG reaction, so a group may be only a fragment of its pathway. Arrows are two-way because the pipeline did not curate directions.

1. R05657 (MNXR59905_i), EC 2.1.1.-
   1-phenanthrol + CH3-R <=> L-argininium(1+) + 1-methoxyphenanthrene  (intracellular)
   Genes: Thebr_0722

2. R09180 (MNXR61052_i), EC 2.1.1.-
   CH3-R + 1-Hydroxy-6-methoxypyrene <=> 1,6-Dimethoxypyrene + L-argininium(1+)  (intracellular)
   Genes: Thebr_0722

3. R09177 (MNXR18659_i), EC 2.1.1.-
   H(+) + S-adenosyl-L-homocysteine + 1-Methoxypyrene <=> S-adenosyl-L-methionine + 1-Hydroxypyrene  (intracellular)
   Genes: Thebr_0722